Organism: Oryza sativa Kitaake
Source: MapMan bin assignment (PLAZA 5.0)

Subgroup 1 (6):
OsKitaake12g001968 OsKitaake11g000032 OsKitaake08g025500 OsKitaake07g194800 OsKitaake01g493800 OsKitaake06g116900

LRR-X families (27):
OsKitaake02g043500, OsKitaake01g448100, OsKitaake12g058300, OsKitaake06g263100, OsKitaake06g262600, OsKitaake02g042601, OsKitaake02g073800, OsKitaake04g177100, OsKitaake06g262900, OsKitaake07g216500, OsKitaake02g042700, OsKitaake07g068900, OsKitaake07g005000, OsKitaake05g161900, OsKitaake01g304100, OsKitaake02g043800, OsKitaake02g043400, OsKitaake02g012800, OsKitaake09g038800, OsKitaake06g263200, OsKitaake04g304800, OsKitaake02g255800, OsKitaake02g042900, OsKitaake11g091400, OsKitaake08g121200,
OsKitaake06g263300, OsKitaake11g045800

Subgroup 3 (27):
OsKitaake01g049500, OsKitaake01g098500, OsKitaake01g420500, OsKitaake02g009700, OsKitaake03g036600, OsKitaake03g098200, OsKitaake03g356300, OsKitaake04g013400, OsKitaake04g164500, OsKitaake04g190400, OsKitaake05g051500, OsKitaake05g287800, OsKitaake06g200800, OsKitaake06g283900, OsKitaake07g025200, OsKitaake07g035700, OsKitaake07g151100, OsKitaake08g136000, OsKitaake08g170300, OsKitaake08g170400, OsKitaake08g196700, OsKitaake09g055300, OsKitaake09g139200, OsKitaake11g083600, OsKitaake11g083800,
OsKitaake12g222000, OsKitaake12g222200

Subgroup 4 (85):
OsKitaake03g210900, OsKitaake06g111000, OsKitaake10g059200, OsKitaake06g197400, OsKitaake11g203030, OsKitaake06g256303, OsKitaake11g049300, OsKitaake12g136000, OsKitaake11g239100, OsKitaake01g288800, OsKitaake11g238000, OsKitaake02g006800, OsKitaake11g050600, OsKitaake11g050700, OsKitaake02g089600, OsKitaake11g049600, OsKitaake11g167800, OsKitaake12g215000, OsKitaakeM022701, OsKitaake05g018425, OsKitaake11g171700, OsKitaake11g203005, OsKitaake11g048400, OsKitaake02g085400, OsKitaake11g050500,
OsKitaake07g073300, OsKitaake11g171600, OsKitaake02g205200, OsKitaake04g263700, OsKitaake11g203100, OsKitaake02g085800, OsKitaake11g236900, OsKitaake10g051200, OsKitaake11g170900, OsKitaake02g084900, OsKitaake06g198100, OsKitaake01g186600, OsKitaake11g239000, OsKitaake06g060400, OsKitaake11g238300, OsKitaake11g203075, OsKitaake08g084600, OsKitaake11g049700, OsKitaake11g237200, OsKitaake07g016900, OsKitaake06g198703, OsKitaake11g171400, OsKitaake02g248020, OsKitaake11g171300, OsKitaake11g050200,
OsKitaake02g089301, OsKitaake10g127300, OsKitaake11g049500, OsKitaake10g009600, OsKitaake11g238500, OsKitaake07g016500, OsKitaake06g060300, OsKitaake08g116200, OsKitaake10g009400, OsKitaake01g090100, OsKitaake09g103700, OsKitaake01g288600, OsKitaake10g059700, OsKitaake06g195700, OsKitaake11g049400, OsKitaake11g050000, OsKitaake11g049800, OsKitaake11g171200, OsKitaake11g069800, OsKitaake06g256300, OsKitaake02g260300, OsKitaake11g049001, OsKitaake02g099400, OsKitaake06g060200, OsKitaake11g238800,
OsKitaake02g089100, OsKitaake06g196100, OsKitaake11g237000, OsKitaake06g144000, OsKitaakeM022600, OsKitaake11g238100, OsKitaake06g197800, OsKitaake06g199100, OsKitaake06g199500, OsKitaake04g010200

LRR-XIII families (6):
OsKitaake01g102500, OsKitaake02g354300, OsKitaake03g122800, OsKitaake06g019700, OsKitaake06g072500, OsKitaake12g225900

Subgroup 6 (3):
OsKitaake03g320500, OsKitaake03g356100, OsKitaake07g025500

Subgroup 7 (8):
OsKitaake03g343900, OsKitaake02g097400, OsKitaake02g094200, OsKitaake02g097700, OsKitaake05g231800, OsKitaake06g186100, OsKitaake01g319800, OsKitaake07g219800

Subgroup 8 (18):
OsKitaake01g038800 OsKitaake01g106000 OsKitaake01g340000 OsKitaake03g020700 OsKitaake03g133000 OsKitaake03g167400 OsKitaake03g346400 OsKitaake04g264500 OsKitaake05g047300 OsKitaake05g096700 OsKitaake05g112600 OsKitaake05g112800 OsKitaake05g113100 OsKitaake05g113200 OsKitaake06g016400 OsKitaake06g142100 OsKitaake07g032900 OsKitaake10g172400

Subgroup 9 (52):
OsKitaake07g174300, OsKitaake10g019100, OsKitaake05g196500, OsKitaake07g173800, OsKitaake12g205500, OsKitaake07g173300, OsKitaake11g189500, OsKitaake07g173000, OsKitaake10g057300, OsKitaake07g174200, OsKitaake12g206500, OsKitaake07g172300, OsKitaake01g197200, OsKitaake01g159150, OsKitaake10g135900, OsKitaake07g176800, OsKitaake07g176900, OsKitaake07g176400, OsKitaake07g173600, OsKitaake07g176200, OsKitaake07g177200, OsKitaake10g019200, OsKitaake07g173500, OsKitaake11g233300, OsKitaake04g037500,
OsKitaake07g173900, OsKitaake01g213600, OsKitaake10g056100, OsKitaake07g174400, OsKitaake07g175500, OsKitaake12g206100, OsKitaake07g172100, OsKitaake07g082000, OsKitaake07g176500, OsKitaake05g022600, OsKitaake07g175200, OsKitaake01g201100, OsKitaake01g213800, OsKitaake07g266400, OsKitaake07g144500, OsKitaake07g176100, OsKitaake07g177000, OsKitaake07g172200, OsKitaake07g173400, OsKitaake01g203900, OsKitaake07g174500, OsKitaake07g238600, OsKitaake07g238500, OsKitaake07g176300, OsKitaake07g177100,
OsKitaake07g173700, OsKitaake11g130300

Subgroup 10 (7):
OsKitaake04g192800, OsKitaake01g298400, OsKitaake02g382400, OsKitaake05g152900, OsKitaake05g070400, OsKitaake01g068100, OsKitaake01g106100

Subgroup 11 (70):
OsKitaake08g016800, OsKitaake08g017700, OsKitaake09g020200, OsKitaake07g023600, OsKitaake07g022900, OsKitaake07g022300, OsKitaake01g347700, OsKitaake07g196600, OsKitaake02g264000, OsKitaake08g017200, OsKitaake08g017900, OsKitaake02g133100, OsKitaake07g024000, OsKitaake07g022750, OsKitaake07g022000, OsKitaake07g023400, OsKitaake03g355300, OsKitaake03g355400, OsKitaake06g117633, OsKitaake08g016600, OsKitaake08g017300, OsKitaake08g018200, OsKitaake06g117700, OsKitaake07g024200, OsKitaake07g023200,
OsKitaake04g206000, OsKitaake07g102100, OsKitaake07g022400, OsKitaake02g160700, OsKitaake02g133300, OsKitaake03g395500, OsKitaake08g017800, OsKitaake07g023700, OsKitaake07g023800, OsKitaake04g238300, OsKitaake03g116700, OsKitaake05g078800, OsKitaake12g186100, OsKitaake07g024400, OsKitaake08g211200, OsKitaake07g202200, OsKitaake07g095332, OsKitaake07g202100, OsKitaake10g113000, OsKitaake07g202000, OsKitaake02g133500, OsKitaake07g021800, OsKitaake10g112900, OsKitaake04g205900, OsKitaake08g016900,
OsKitaake04g064700, OsKitaake08g211300, OsKitaake07g022200, OsKitaake02g307600, OsKitaake06g102900, OsKitaake02g307700, OsKitaake08g016700, OsKitaake07g023000, OsKitaake09g029300, OsKitaake10g171800, OsKitaake07g095200, OsKitaake06g076100, OsKitaake08g017100, OsKitaake07g023100, OsKitaake09g029200, OsKitaake07g102200, OsKitaake05g019300, OsKitaake09g059600, OsKitaake07g197000, OsKitaake07g022500

Subgroup 12 (13):
OsKitaake02g101900, OsKitaake08g169000, OsKitaake08g050200, OsKitaake06g112600, OsKitaake08g051100, OsKitaake04g153600, OsKitaake02g318800, OsKitaake11g193200, OsKitaake05g052200, OsKitaake03g306100, OsKitaake01g050200, OsKitaake02g126100, OsKitaake06g086700

Subgroup 13 (6):
OsKitaake01g024800, OsKitaake01g025400, OsKitaake01g285500, OsKitaake03g378600, OsKitaake04g006200, OsKitaake05g252500

Subgroup 14 (12):
OsKitaake09g208300, OsKitaake02g072300, OsKitaake01g201400, OsKitaake08g229700, OsKitaake06g220100, OsKitaake06g220200, OsKitaake02g386100, OsKitaake11g166400, OsKitaake03g100800, OsKitaake01g319300, OsKitaake09g160700, OsKitaake11g160900

Subgroup 15 (15):
OsKitaake05g000700, OsKitaake03g124700, OsKitaake01g089300, OsKitaake07g027000, OsKitaake01g114400, OsKitaake06g159300, OsKitaake01g326000, OsKitaake03g097100, OsKitaake03g234100, OsKitaake05g076200, OsKitaake06g160200, OsKitaake01g317800, OsKitaake05g227000, OsKitaake10g002600, OsKitaake03g358300

Subgroup 16 (3):
OsKitaake01g176300, OsKitaake01g424300, OsKitaake05g166600

G-Lectin families (86):
OsKitaake01g038500, OsKitaake01g073608, OsKitaake01g273600, OsKitaake01g273700, OsKitaake01g273800, OsKitaake01g273900, OsKitaake01g274100, OsKitaake01g274200, OsKitaake01g274300, OsKitaake01g351100, OsKitaake01g415100, OsKitaake01g426400, OsKitaake01g429400, OsKitaake01g429600, OsKitaake02g100800, OsKitaake03g220100, OsKitaake03g406800, OsKitaake04g001300, OsKitaake04g001400, OsKitaake04g021300, OsKitaake04g047400, OsKitaake04g069000, OsKitaake04g069200, OsKitaake04g069300, OsKitaake04g069400,
OsKitaake04g089400, OsKitaake04g125301, OsKitaake04g125400, OsKitaake04g125900, OsKitaake04g126300, OsKitaake04g126600, OsKitaake04g126800, OsKitaake04g126900, OsKitaake04g127100, OsKitaake04g190600, OsKitaake04g274500, OsKitaake04g274600, OsKitaake04g274800, OsKitaake04g274900, OsKitaake04g275000, OsKitaake04g275100, OsKitaake04g275200, OsKitaake04g275400, OsKitaake04g275600, OsKitaake04g275800, OsKitaake04g275901, OsKitaake04g290800, OsKitaake04g290900, OsKitaake05g049800, OsKitaake05g050000,
OsKitaake05g203600, OsKitaake06g029500, OsKitaake06g046500, OsKitaake06g046600, OsKitaake06g046700, OsKitaake06g162700, OsKitaake06g183500, OsKitaake06g193600, OsKitaake06g193800, OsKitaake06g194100, OsKitaake06g206100, OsKitaake07g056400, OsKitaake07g182800, OsKitaake07g183000, OsKitaake07g183100, OsKitaake07g184100, OsKitaake08g053900, OsKitaake09g189200, OsKitaake09g189400, OsKitaake09g189500, OsKitaake09g189700, OsKitaake09g189900, OsKitaake09g190000, OsKitaake09g190400, OsKitaake10g063300,
OsKitaake11g019300, OsKitaake11g019500, OsKitaake11g019700, OsKitaake11g069600, OsKitaake12g022900, OsKitaake12g023000, OsKitaake12g023300, OsKitaake12g023432, OsKitaake12g054900, OsKitaake12g087300, OsKitaake12g157300

Subgroup 18 (115):
OsKitaake01g143900, OsKitaake01g144000, OsKitaake01g144300, OsKitaake01g144500, OsKitaake01g145700, OsKitaake01g145900, OsKitaake01g207708, OsKitaake01g207724, OsKitaake01g207780, OsKitaake02g009500, OsKitaake02g253300, OsKitaake02g253400, OsKitaake02g258100, OsKitaake02g258400, OsKitaake02g375500, OsKitaake02g376000, OsKitaake02g376100, OsKitaake02g376200, OsKitaake02g376300, OsKitaake02g378300, OsKitaake03g096000, OsKitaake03g268800, OsKitaake03g269200, OsKitaake03g408600, OsKitaake04g011400,
OsKitaake04g060100, OsKitaake04g063300, OsKitaake04g063400, OsKitaake04g070800, OsKitaake04g071000, OsKitaake04g071100, OsKitaake04g072300, OsKitaake04g092500, OsKitaake04g093000, OsKitaake04g093300, OsKitaake04g093400, OsKitaake04g093500, OsKitaake04g094000, OsKitaake04g094100, OsKitaake04g094400, OsKitaake04g094800, OsKitaake04g095100, OsKitaake04g095200, OsKitaake04g095900, OsKitaake04g096100, OsKitaake04g096600, OsKitaake04g197400, OsKitaake04g247600, OsKitaake04g247700, OsKitaake04g247800,
OsKitaake04g247900, OsKitaake04g288800, OsKitaake05g025800, OsKitaake05g112900, OsKitaake06g029300, OsKitaake06g049900, OsKitaake06g274400, OsKitaake07g089300, OsKitaake07g148000, OsKitaake07g148200, OsKitaake07g148800, OsKitaake08g131600, OsKitaake08g136900, OsKitaake08g202200, OsKitaake08g202300, OsKitaake08g202500, OsKitaake08g202600, OsKitaake08g202700, OsKitaake09g061500, OsKitaake09g078700, OsKitaake09g133800, OsKitaake09g133900, OsKitaake09g134100, OsKitaake09g134200, OsKitaake09g134500,
OsKitaake09g142300, OsKitaake09g198900, OsKitaake09g199000, OsKitaake09g199100, OsKitaake09g199200, OsKitaake09g199300, OsKitaake09g199800, OsKitaake10g005300, OsKitaake10g005600, OsKitaake10g006000, OsKitaake10g008000, OsKitaake10g022200, OsKitaake10g022400, OsKitaake10g025500, OsKitaake10g025700, OsKitaake10g025900, OsKitaake10g032000, OsKitaake10g032100, OsKitaake10g038250, OsKitaake10g038300, OsKitaake10g038500, OsKitaake10g039700, OsKitaake10g040300, OsKitaake10g055700, OsKitaake11g165000,
OsKitaake11g165501, OsKitaake11g165701, OsKitaake11g165900, OsKitaake11g169500, OsKitaake11g236600, OsKitaake11g236700, OsKitaake11g237600, OsKitaake11g237900, OsKitaake12g089700, OsKitaake12g198800, OsKitaake12g211300, OsKitaake12g211500, OsKitaake12g211600, OsKitaake12g211700, OsKitaakeM050407

Subgroup 19 (4):
OsKitaake03g266100, OsKitaake04g139000, OsKitaake08g007300, OsKitaake11g077300

Subgroup 20 (1):
OsKitaake01g003100

Subgroup 21 (2):
OsKitaake01g007808, OsKitaake01g007600

URK families (5):
OsKitaake10g066800, OsKitaake07g039200, OsKitaake04g159801, OsKitaake04g131900, OsKitaake04g319200

Subgroup 23 (34):
OsKitaake11g108800 OsKitaake08g205900 OsKitaake11g201100 OsKitaake06g069100 OsKitaake01g086700 OsKitaake06g242900 OsKitaake02g058700 OsKitaake03g312600 OsKitaake01g378900 OsKitaake12g078500 OsKitaake04g215500 OsKitaake09g005500 OsKitaake07g275300 OsKitaake01g237900 OsKitaake02g273300 OsKitaake08g158700 OsKitaake09g092100 OsKitaake07g032000 OsKitaake11g002400 OsKitaake03g159000 OsKitaake02g395800 OsKitaake08g253400 OsKitaake01g186400 OsKitaake05g207900 OsKitaake01g023300
OsKitaake06g120100 OsKitaake04g287400 OsKitaake12g005800 OsKitaake04g157200 OsKitaake03g167000 OsKitaake06g227000 OsKitaake05g282100 OsKitaake03g145100 OsKitaake03g094300

Subgroup 24 (46):
OsKitaake10g106400 OsKitaake01g323100 OsKitaake05g274700 OsKitaake03g389700 OsKitaake08g002400 OsKitaake02g241700 OsKitaake11g231600 OsKitaake12g132600 OsKitaake12g197600 OsKitaake03g266500 OsKitaake05g229000 OsKitaake06g232300 OsKitaake06g116900 OsKitaake04g255400 OsKitaake02g192400 OsKitaake06g243300 OsKitaake01g005700 OsKitaake07g122600 OsKitaake06g288500 OsKitaake06g226100 OsKitaake01g431200 OsKitaake04g317500 OsKitaake02g230000 OsKitaake03g243800 OsKitaake09g203500
OsKitaake09g116900 OsKitaake01g257200 OsKitaake09g184100 OsKitaake06g090400 OsKitaake02g103900 OsKitaake06g056600 OsKitaake07g139200 OsKitaake03g209100 OsKitaake07g240600 OsKitaake01g276400 OsKitaake12g203900 OsKitaake02g015900 OsKitaake08g071300 OsKitaake01g071800 OsKitaake03g046900 OsKitaake03g335900 OsKitaake12g177800 OsKitaake02g330300 OsKitaake12g047400 OsKitaake02g360400 OsKitaake02g058500

MLK families (4):
OsKitaake01g199500, OsKitaake01g246500, OsKitaake05g280000, OsKitaake06g227800

Subgroup 26 (2):
OsKitaake01g233800, OsKitaake05g283200

Receptor-like (1):
OsKitaake01g381700

Receptor-like (6):
OsKitaake01g402200, OsKitaake02g387400, OsKitaake03g039400, OsKitaake03g397800, OsKitaake04g188800, OsKitaake09g009800

Receptor-like (13):
OsKitaake01g150800 OsKitaake01g232500 OsKitaake01g252200 OsKitaake01g270700 OsKitaake02g202700 OsKitaake03g021700 OsKitaake03g097800 OsKitaake04g131600 OsKitaake05g173900 OsKitaake10g146400 OsKitaake10g171400 OsKitaake11g002800 OsKitaake12g006100

Receptor-like (9):
OsKitaake03g106300, OsKitaake03g408000, OsKitaake04g290600, OsKitaake06g243800, OsKitaake06g263800, OsKitaake08g085200, OsKitaake11g061900, OsKitaake12g056700, OsKitaake12g057400

RLCK-VII receptor-like families (54):
OsKitaake01g110100, OsKitaake01g224800, OsKitaake01g354000, OsKitaake01g463000, OsKitaake01g491200, OsKitaake02g014000, OsKitaake02g184500, OsKitaake02g268800, OsKitaake02g281900, OsKitaake02g354500, OsKitaake02g385900, OsKitaake02g397800, OsKitaake03g026400, OsKitaake03g026500, OsKitaake03g046100, OsKitaake03g055600, OsKitaake03g061600, OsKitaake03g127900, OsKitaake03g135100, OsKitaake03g187800, OsKitaake03g212800, OsKitaake03g394800, OsKitaake04g109300, OsKitaake04g212100, OsKitaake04g226600,
OsKitaake05g008900, OsKitaake05g019400, OsKitaake05g019500, OsKitaake05g139300, OsKitaake05g189400, OsKitaake05g201500, OsKitaake06g049300, OsKitaake06g071800, OsKitaake06g243100, OsKitaake06g272500, OsKitaake06g282300, OsKitaake06g290600, OsKitaake07g149200, OsKitaake07g227300, OsKitaake07g266900, OsKitaake07g279000, OsKitaake07g285500, OsKitaake08g176600, OsKitaake09g071000, OsKitaake09g079800, OsKitaake09g115800, OsKitaake09g176600, OsKitaake09g208800, OsKitaake10g084700, OsKitaake10g090200,
OsKitaake10g107000, OsKitaake10g113700, OsKitaake11g011600, OsKitaake12g016000

RLCK-VIII receptor-like families (11):
OsKitaake01g145900, OsKitaake01g150900, OsKitaake01g435500, OsKitaake02g008900, OsKitaake02g213100, OsKitaake03g096500, OsKitaake03g317800, OsKitaake03g411200, OsKitaake04g179100, OsKitaake05g026400, OsKitaake09g162800

RLCK-IX receptor-like families (21):
OsKitaake01g219700, OsKitaake01g457700, OsKitaake01g462700, OsKitaake02g041900, OsKitaake02g091400, OsKitaake02g091500, OsKitaake02g279100, OsKitaake02g279200, OsKitaake02g361300, OsKitaake02g388800, OsKitaake03g001600, OsKitaake05g139000, OsKitaake06g027900, OsKitaake06g045300, OsKitaake06g064500, OsKitaake06g193300, OsKitaake09g206500, OsKitaake09g206600, OsKitaake10g181800, OsKitaake10g182100, OsKitaake10g192000

Subgroup 34 (3):
OsKitaake01g217800, OsKitaake06g023600, OsKitaake08g013100

Receptor-like (3):
OsKitaake02g064600, OsKitaake05g113500, OsKitaake08g102000

Receptor-like (3):
OsKitaake03g113200 OsKitaake08g098000 OsKitaake10g043600

Receptor-like (5):
OsKitaake03g027800, OsKitaake03g397300, OsKitaake04g315200, OsKitaake10g178000, OsKitaake10g200600

Receptor-like (5):
OsKitaake02g006100, OsKitaake02g267800, OsKitaake03g011700, OsKitaake04g211100, OsKitaake10g158900

Receptor-like (4):
OsKitaake09g174900, OsKitaake06g237700, OsKitaake02g067500, OsKitaake06g048000

Receptor-like (7):
OsKitaake04g291100 OsKitaake04g291200 OsKitaake04g291300 OsKitaake06g096500 OsKitaake07g028800 OsKitaake07g028900 OsKitaake11g122000

Subgroup 41 (16):
OsKitaake11g193600, OsKitaake04g094500, OsKitaake11g072700, OsKitaake11g079700, OsKitaake11g193400, OsKitaake04g094600, OsKitaake11g079600, OsKitaake11g101900, OsKitaake10g048800, OsKitaake11g079855, OsKitaake11g072200, OsKitaake11g080300, OsKitaake12g131100, OsKitaake11g072600, OsKitaake11g102200, OsKitaake11g079300

Subgroup 42 (9):
OsKitaake02g030200, OsKitaake02g070600, OsKitaake02g073901, OsKitaake03g065200, OsKitaake03g207200, OsKitaake06g224800, OsKitaake07g231100, OsKitaake09g197600, OsKitaake10g081700

LRR-VI families (14):
OsKitaake01g075600, OsKitaake04g207700, OsKitaake05g194200, OsKitaake03g142600, OsKitaake12g004300, OsKitaake05g128300, OsKitaake06g200600, OsKitaake04g314300, OsKitaake03g370300, OsKitaake01g276800, OsKitaake07g045200, OsKitaake11g112200, OsKitaake05g261000, OsKitaake07g283700

Subgroup 44 (8):
OsKitaake08g098400 OsKitaake06g180500 OsKitaake05g206800 OsKitaake03g023300 OsKitaake01g381400 OsKitaake10g170300 OsKitaake02g103400 OsKitaake04g233800

LRR-VIII families (29):
OsKitaake08g065500, OsKitaake05g090402, OsKitaake01g377000, OsKitaake04g261500, OsKitaake05g095600, OsKitaake01g378600, OsKitaake05g107700, OsKitaake04g066200, OsKitaake08g065600, OsKitaake05g208600, OsKitaake05g088800, OsKitaake11g089100, OsKitaake05g089900, OsKitaake04g261400, OsKitaake08g065700, OsKitaake12g070300, OsKitaake08g064600, OsKitaake01g480600, OsKitaake03g165200, OsKitaake05g089602, OsKitaake04g261300, OsKitaake04g262000, OsKitaake05g212400, OsKitaake08g064900, OsKitaake08g065100,
OsKitaake04g261700, OsKitaake05g089500, OsKitaake08g065300, OsKitaake05g089600

Subgroup 46 (3):
OsKitaake03g315600, OsKitaake04g316800, OsKitaake11g123600

MapMan bin: Protein modification > phosphorylation > TKL protein kinase superfamily
Identifier: 18.4.1
Parent bin: Protein modification > phosphorylation
Child terms with annotated genes: Protein modification > phosphorylation > TKL protein kinase superfamily > protein kinase (LRR-I) (6); Protein modification > phosphorylation > TKL protein kinase superfamily > LRR-X protein kinase families (27); Protein modification > phosphorylation > TKL protein kinase superfamily > protein kinase (LRR-XI) (27); Protein modification > phosphorylation > TKL protein kinase superfamily > protein kinase (LRR-XII) (85); Protein modification > phosphorylation > TKL protein kinase superfamily > LRR-XIII protein kinase families (6); Protein modification > phosphorylation > TKL protein kinase superfamily > protein kinase (LRR-XIV) (3); Protein modification > phosphorylation > TKL protein kinase superfamily > protein kinase (LRR-XV) (8); Protein modification > phosphorylation > TKL protein kinase superfamily > protein kinase (CrlRLK1) (18); Protein modification > phosphorylation > TKL protein kinase superfamily > protein kinase (DUF26) (52); Protein modification > phosphorylation > TKL protein kinase superfamily > protein kinase (Extensin) (7); Protein modification > phosphorylation > TKL protein kinase superfamily > protein kinase (L-lectin) (70); Protein modification > phosphorylation > TKL protein kinase superfamily > protein kinase (LRR-II) (13); Protein modification > phosphorylation > TKL protein kinase superfamily > protein kinase (LRK10-1-like) (6); Protein modification > phosphorylation > TKL protein kinase superfamily > protein kinase (LysM) (12); Protein modification > phosphorylation > TKL protein kinase superfamily > protein kinase (PERK) (15); Protein modification > phosphorylation > TKL protein kinase superfamily > protein kinase (RKF3) (3); Protein modification > phosphorylation > TKL protein kinase superfamily > G-Lectin protein kinase families (86); Protein modification > phosphorylation > TKL protein kinase superfamily > protein kinase (WAK/WAKL) (115); Protein modification > phosphorylation > TKL protein kinase superfamily > protein kinase (Crinkly-like) (4); Protein modification > phosphorylation > TKL protein kinase superfamily > protein kinase (C-Lectin) (1); Protein modification > phosphorylation > TKL protein kinase superfamily > protein kinase (Thaumatin) (2); Protein modification > phosphorylation > TKL protein kinase superfamily > URK kinase families (5); Protein modification > phosphorylation > TKL protein kinase superfamily > protein kinase (LRR-III) (34); Protein modification > phosphorylation > TKL protein kinase superfamily > protein kinase (MAP3K-RAF) (46); Protein modification > phosphorylation > TKL protein kinase superfamily > MLK protein kinase families (4); Protein modification > phosphorylation > TKL protein kinase superfamily > protein kinase (PERK-related) (2); Protein modification > phosphorylation > TKL protein kinase superfamily > receptor-like protein kinase (RLCK-II) (1); Protein modification > phosphorylation > TKL protein kinase superfamily > receptor-like protein kinase (RLCK-IV) (6); Protein modification > phosphorylation > TKL protein kinase superfamily > receptor-like protein kinase (RLCK-V) (13); Protein modification > phosphorylation > TKL protein kinase superfamily > receptor-like protein kinase (RLCK-VI) (9); Protein modification > phosphorylation > TKL protein kinase superfamily > RLCK-VII receptor-like protein kinase families (54); Protein modification > phosphorylation > TKL protein kinase superfamily > RLCK-VIII receptor-like protein kinase families (11); Protein modification > phosphorylation > TKL protein kinase superfamily > RLCK-IX receptor-like protein kinase families (21); Protein modification > phosphorylation > TKL protein kinase superfamily > protein kinase (LRR-IV) (3); Protein modification > phosphorylation > TKL protein kinase superfamily > receptor-like protein kinase (RLCK-X) (3); Protein modification > phosphorylation > TKL protein kinase superfamily > receptor-like protein kinase (RLCK-XI) (3); Protein modification > phosphorylation > TKL protein kinase superfamily > receptor-like protein kinase (RLCK-XII) (5); Protein modification > phosphorylation > TKL protein kinase superfamily > receptor-like protein kinase (RLCK-XIII) (5); Protein modification > phosphorylation > TKL protein kinase superfamily > receptor-like protein kinase (RLCK-XV) (4); Protein modification > phosphorylation > TKL protein kinase superfamily > receptor-like protein kinase (RLCK-Os) (7); Protein modification > phosphorylation > TKL protein kinase superfamily > protein kinase (DLSV) (16); Protein modification > phosphorylation > TKL protein kinase superfamily > protein kinase (LRR-V) (9); Protein modification > phosphorylation > TKL protein kinase superfamily > LRR-VI protein kinase families (14); Protein modification > phosphorylation > TKL protein kinase superfamily > protein kinase (LRR-VII) (8); Protein modification > phosphorylation > TKL protein kinase superfamily > LRR-VIII protein kinase families (29); Protein modification > phosphorylation > TKL protein kinase superfamily > protein kinase (LRR-IX) (3)
